One subsystem of Gut microbiome atlas model msp_0257, a genome-scale metabolic model of unclassified Prevotella (metagenomic species pangenome msp_0257): 21 reactions.
The model file names no subsystems; reactions are grouped by the subsystem or pathway that their identifiers have in BiGG, VMH, KEGG or MetaCyc, so a group may be only a fragment of its pathway.

1. 5-Aminolevulinate hydro-lyase(adding 5-aminolevulinate and, EC 4.2.1.24
   2 5-Aminolevulinate → 2 H2O + H+ + Porphobilinogen  (cytosol)

2. Porphobilinogen ammonia-lyase (polymerizing), EC 2.5.1.61, 4.3.1.8
   H2O + 4 Porphobilinogen → 4 NH3 + Hydroxymethylbilane  (cytosol)

3. Hydroxymethylbilane hydro-lyase(cyclizing), EC 4.2.1.75
   Hydroxymethylbilane ⇌ H2O + UroporphyrinogenIII  (cytosol)

4. Protoporphyrin ferro-lyase, EC 4.99.1.1
   Protoporphyrin + Fe2+ → Heme + 2 H+  (cytosol)

5. (S)-4-Amino-5-oxopentanoate 4,5-aminomutase, EC 5.4.3.8
   5-Aminolevulinate ⇌ L-Glutamate1-semialdehyde  (cytosol)

6. L-glutamate-semialdehyde: NADP+, EC 1.2.1.70
   NADPH + H+ + L-Glutamyl-tRNA-Glu ⇌ NADP + L-Glutamate1-semialdehyde + tRNA-Glu  (cytosol)

7. L-Glutamate:tRNA(Glu) ligase (AMP-forming), EC 6.1.1.17, 6.1.1.24
   ATP + L-Glutamate + H+ + tRNA-Glu → PPi + AMP + L-Glutamyl-tRNA-Glu  (cytosol)

8. S-Adenosyl-L-methionine:precorrin-4 C20-methyltransferase, EC 2.1.1.130
   S-Adenosyl-L-methionine + H+ + Precorrin 2 ⇌ S-Adenosyl-homocysteine + Precorrin 3A  (cytosol)

9. S-adenosyl-L-methionine:magnesium-protoporphyrin-IX, EC 2.1.1.11
   S-Adenosyl-L-methionine + Mg-protoporphyrin IX ⇌ S-Adenosyl-homocysteine + Mg-Protoporphyrin IX 13-monomethyl ester  (cytosol)

10. S-adenosyl-L-methionine:cobalt-factor-II C20-methyltransferase, EC 2.1.1.151
   S-Adenosyl-L-methionine + Cobalt-precorrin 2 ⇌ S-Adenosyl-homocysteine + Cobalt-factor III  (cytosol)

11. alpha-ribazole 5-phosphate phosphatase, EC 3.1.3.73
   H2O + alpha-Ribazole 5'-phosphate → Phosphate + H+ + alpha-Ribazole  (cytosol)

12. precorrin-6Y:NADP+ oxidoreductase, EC 1.3.1.54
   NADP + Precorrin 6B ⇌ NADPH + H+ + Precorrin 6A  (cytosol)

13. Adenosyl cobinamide kinase, EC 2.7.1.156
   ADP + H+ + Adenosyl cobinamide phosphate → ATP + Adenosyl cobinamide  (cytosol)

14. ATP:cobinamide Cobeta-adenosyltransferase, EC 2.5.1.17
   Triphosphate + Adenosyl cobinamide → ATP + Cobinamide  (cytosol)

15. Adenosyl cobinamide phosphate guanyltransferase, EC 2.7.7.62
   GTP + H+ + Adenosyl cobinamide phosphate ⇌ PPi + Adenosylcobinamide-GDP  (cytosol)

16. precorrin-6A reductase, EC 1.3.1.54
   NADPH + H+ + Cobalt-precorrin 6 ⇌ NADP + Cobalt-precorrin 6B  (cytosol)

17. L-threonine-O-3-phosphate carboxy-lyase, EC 4.1.1.81
   H+ + L-Threonine phosphate → CO2 + (R)-1-Aminopropan-2-yl phosphate  (cytosol)

18. rxn04413, EC 2.7.1.156
   GDP + H+ + Adenosyl cobinamide phosphate → GTP + Adenosyl cobinamide  (cytosol)

19. coproporphyrinogen-III:S-adenosyl-L-methionine, EC 1.3.99.22
   2 S-Adenosyl-L-methionine + CoproporphyrinogenIII ⇌ 2 CO2 + 2 L-Methionine + ProtoporphyrinogenIX + 2 5'-Deoxyadenosine  (cytosol)

20. cob(I)alamin adenosyltransferase, EC 2.5.1.17
   ATP + Cbl ⇌ Calomide + Triphosphate  (cytosol)

21. ATP:cob(I)yrinic acid-a,c-diamide Cobeta-adenosyltransferase, EC 2.5.1.17
   Triphosphate + Adenosyl cobyrinate diamide → ATP + Cob(I)yrinate diamide  (cytosol)

Subsystem: Porphyrin and chlorophyll metabolism